Xylene degradation - Marinimicrobium sp. C6131
KEGG pathway mke00622
Organism: Marinimicrobium sp. C6131 (Prokaryotes > Bacteria > other Gammaproteobacteria > Marinimicrobium)
Derived from the reference map by orthology, which does not show that the pathway is active here.
Class: Metabolism > Xenobiotics biodegradation and metabolism

Reactions
* 4-Hydroxy-2-oxopentanoate => Pyruvate + Acetaldehyde. Acetaldehyde + Pyruvate <=> 4-Hydroxy-2-oxopentanoate (R00750, EC 4.1.3.39). Catalysed by 4-hydroxy 2-oxovalerate aldolase: OOT55_04580.
* 2-Hydroxy-5-methyl-cis,cis-muconate <=> 2-Oxo-5-methyl-cis-muconate (R05389, EC 5.3.2.6). Catalysed by 4-oxalocrotonate tautomerase: OOT55_10555.
